# RNA degradation - Corynebacterium zhongnanshanii
KEGG pathway czo03018
Organism: Corynebacterium zhongnanshanii (Prokaryotes > Bacteria > Actinomycetota > Corynebacterium)
Genes are placed on KEGG's reference pathway by orthology. The organism may not use every step.
Class: Genetic Information Processing > Folding, sorting and degradation

Genes
- IAU67_02675: translation initiation factor IF-2 N-terminal domain-containing protein [K08300; EC 3.1.26.12]
- eno (IAU67_06685): phosphopyruvate hydratase [K01689; EC 4.2.1.11]
- IAU67_05185: polyribonucleotide nucleotidyltransferase [K00962; EC 2.7.7.8]
- IAU67_06185: DEAD/DEAH box helicase [K05592; EC 5.6.2.7]
- rho (IAU67_06105): transcription termination factor Rho [K03628]
- IAU67_05165: ribonuclease J [K12574; EC 3.1.-.-]
- dnaK (IAU67_01015): molecular chaperone DnaK [K04043]
- groL (IAU67_01405): chaperonin GroEL [K04077; EC 5.6.1.7]
- groL (IAU67_07815): chaperonin GroEL [K04077; EC 5.6.1.7]
- ppk2 (IAU67_01410): polyphosphate kinase 2 [K22468; EC 2.7.4.34]
- ppk2 (IAU67_06895): polyphosphate kinase 2 [K22468; EC 2.7.4.34]
- IAU67_09795: CCA tRNA nucleotidyltransferase [K00974; EC 2.7.7.72, 3.1.3.-, 3.1.4.-]
